# One carbon pool by folate - Candidatus Thiothrix putei
KEGG pathway tput00670
Organism: Candidatus Thiothrix putei (Prokaryotes > Bacteria > other Gammaproteobacteria > Thiothrix)
Genes are placed on KEGG's reference pathway by orthology. The organism may not use every step.
Only part of this genome's gene assignments is listed here.
Class: Metabolism > Metabolism of cofactors and vitamins

C1-unit interconversion, prokaryotes (module M00140, partly present):
Step 1: Tetrahydrofolate <=> 5,10-Methylenetetrahydrofolate. 5,10-Methylenetetrahydrofolate + Glycine + H2O <=> Tetrahydrofolate + L-Serine (R00945, EC 2.1.2.1). Catalysed by glycine hydroxymethyltransferase: glyA (QJT81_16260).
Step 2: 5,10-Methylenetetrahydrofolate <=> 5,10-Methenyltetrahydrofolate. 5,10-Methylenetetrahydrofolate + NADP+ <=> 5,10-Methenyltetrahydrofolate + NADPH (R01220, EC 1.5.1.5). Catalysed by methylenetetrahydrofolate dehydrogenase (NADP+) / methenyltetrahydrofolate cyclohydrolase: folD (QJT81_14325).
Step 3: 5,10-Methenyltetrahydrofolate <=> 10-Formyltetrahydrofolate. 5,10-Methenyltetrahydrofolate + H2O <=> 10-Formyltetrahydrofolate + H+ (R01655, EC 3.5.4.9). Catalysed by methylenetetrahydrofolate dehydrogenase (NADP+) / methenyltetrahydrofolate cyclohydrolase: folD.
Step 4: 10-Formyltetrahydrofolate <=> Tetrahydrofolate. Reaction R00943.

Methionine degradation (module M00035, partly present):
Step 1: L-Methionine => S-Adenosyl-L-methionine. Orthophosphate + Diphosphate + S-Adenosyl-L-methionine <=> ATP + L-Methionine + H2O (R00177, EC 2.5.1.6). Catalysed by S-adenosylmethionine synthetase: metK (QJT81_03440).
Step 2: S-Adenosyl-L-methionine => S-Adenosyl-L-homocysteine. Reaction R04858.
Step 3: S-Adenosyl-L-homocysteine => L-Homocysteine. S-Adenosyl-L-homocysteine + H2O <=> Adenosine + L-Homocysteine (R00192, EC 3.13.2.1). Catalysed by adenosylhomocysteinase: ahcY (QJT81_03435).
Step 4: L-Serine + L-Homocysteine => L-Cystathionine. Reaction R01290.

Further reactions:
  5-Methyltetrahydrofolate <=> Tetrahydrofolate. 5-Methyltetrahydrofolate + L-Homocysteine <=> Tetrahydrofolate + L-Methionine (R00946, EC 2.1.1.13). Catalysed by 5-methyltetrahydrofolate--homocysteine methyltransferase: metH (QJT81_15675).
  Tetrahydrofolate <=> 5,10-Methylenetetrahydrofolate. [Protein]-S8-aminomethyldihydrolipoyllysine + Tetrahydrofolate <=> Dihydrolipoylprotein + 5,10-Methylenetetrahydrofolate + Ammonia (R04125, EC 2.1.2.10). Catalysed by glycine cleavage system T protein (aminomethyltransferase): gcvT (QJT81_11815).
  Dihydrofolate <=> Tetrahydrofolate. Tetrahydrofolate + NAD+ <=> Dihydrofolate + NADH + H+ (R00936, EC 1.5.1.3). Catalysed by dihydrofolate reductase: folA (QJT81_14560).
  Dihydrofolate <=> Tetrahydrofolate. Tetrahydrofolate + NADP+ <=> Dihydrofolate + NADPH + H+ (R00939, EC 1.5.1.3). Catalysed by dihydrofolate reductase: folA.
  5,10-Methylenetetrahydrofolate => 5-Methyltetrahydrofolate. 5-Methyltetrahydrofolate + NAD+ <=> 5,10-Methylenetetrahydrofolate + NADH + H+ (R07168, EC 1.5.1.54). Catalysed by methylenetetrahydrofolate reductase (NADH): metF (QJT81_03425).
  5,10-Methenyltetrahydrofolate => Folinic acid. Folinic acid <=> 5,10-Methenyltetrahydrofolate + H2O (R02300, EC 2.1.2.10). Catalysed by glycine cleavage system T protein (aminomethyltransferase): gcvT.
  5,10-Methenyltetrahydrofolate => Tetrahydrofolate. 5'-Phosphoribosylglycinamide + 5,10-Methenyltetrahydrofolate + H2O <=> 5'-Phosphoribosyl-N-formylglycinamide + Tetrahydrofolate (R04326, EC 2.1.2.2). Catalysed by phosphoribosylglycinamide formyltransferase 1: purN (QJT81_15945).
  10-Formyltetrahydrofolate => Tetrahydrofolate. 10-Formyltetrahydrofolate + H2O <=> Formate + Tetrahydrofolate (R00944, EC 3.5.1.10). Catalysed by formyltetrahydrofolate deformylase: purU (QJT81_03705).
  10-Formyltetrahydrofolate <=> Tetrahydrofolate. 10-Formyltetrahydrofolate + 5'-Phosphoribosylglycinamide <=> Tetrahydrofolate + 5'-Phosphoribosyl-N-formylglycinamide (R04325, EC 2.1.2.2). Catalysed by phosphoribosylglycinamide formyltransferase 1: purN.
  10-Formyltetrahydrofolate <=> Tetrahydrofolate. 10-Formyltetrahydrofolate + 1-(5'-Phosphoribosyl)-5-amino-4-imidazolecarboxamide <=> Tetrahydrofolate + 1-(5'-Phosphoribosyl)-5-formamido-4-imidazolecarboxamide (R04560, EC 2.1.2.3). Catalysed by phosphoribosylaminoimidazolecarboxamide formyltransferase / IMP cyclohydrolase: purH (QJT81_14970).
  Folate => Tetrahydrofolate. Tetrahydrofolate + 2 NAD+ <=> Folate + 2 NADH + 2 H+ (R00937, EC 1.5.1.3). Catalysed by dihydrofolate reductase: folA.
  Folate => Tetrahydrofolate. Tetrahydrofolate + 2 NADP+ <=> Folate + 2 NADPH + 2 H+ (R00940, EC 1.5.1.3). Catalysed by dihydrofolate reductase: folA.
  Folate <=> Dihydrofolate. Dihydrofolate + NAD+ <=> Folate + NADH + H+ (R02235, EC 1.5.1.3). Catalysed by dihydrofolate reductase: folA.
  Folate <=> Dihydrofolate. Dihydrofolate + NADP+ <=> Folate + NADPH + H+ (R02236, EC 1.5.1.3). Catalysed by dihydrofolate reductase: folA.

Other genes on the map:
  gcvP (QJT81_11805): glycine cleavage system P protein (glycine dehydrogenase) [K00281; EC 1.4.4.2]
  lpdA (QJT81_13285): dihydrolipoyl dehydrogenase [K00382; EC 1.8.1.4]
  lpdA (QJT81_13600): dihydrolipoyl dehydrogenase [K00382; EC 1.8.1.4]
  gcvH (QJT81_11810): glycine cleavage system H protein [K02437]

Modules complete in this genome:
  Glycine cleavage system (M00621)
